# DNA replication - Flavobacterium nakdongense
KEGG pathway fnd03030
Organism: Flavobacterium nakdongense (Prokaryotes > Bacteria > Bacteroidota > Flavobacterium)
The steps and any description are KEGG's general ones. This genome's genes are matched to them by orthology.
Only part of this genome's gene assignments is listed here.
Class: Genetic Information Processing > Replication and repair

[Genes]
- ligA (RF683_06605): DNA ligase (NAD+) [K01972; EC 6.5.1.2]
- dnaB (RF683_03520): replicative DNA helicase [K02314; EC 5.6.2.3]
- dnaG (RF683_01770): DNA primase [K02316; EC 2.7.7.101]
- polA (RF683_09310): DNA polymerase I [K02335; EC 2.7.7.7]
- dnaE (RF683_01415): DNA polymerase III subunit alpha [K02337; EC 2.7.7.7]
- dnaN (RF683_05585): DNA polymerase III subunit beta [K02338; EC 2.7.7.7]
- holA (RF683_03295): DNA polymerase III subunit delta [K02340; EC 2.7.7.7]
- RF683_04760: exonuclease domain-containing protein [K02342; EC 2.7.7.7]
- RF683_05810: exonuclease domain-containing protein [K02342; EC 2.7.7.7]
- dnaX (RF683_05855): DNA polymerase III subunit gamma/tau [K02343; EC 2.7.7.7]
- ssb (RF683_00900): single-strand DNA-binding protein [K03111]
- ssb (RF683_08860): single-strand DNA-binding protein [K03111]
- rnhA (RF683_00395): ribonuclease HI [K03469; EC 3.1.26.4]
